Organism: Chenopodium quinoa
Source: MapMan bin assignment (MapMan store resource 546)

Genes assigned to this bin (2):
- aur62017301-ra
- aur62010662-ra

MapMan bin: RNA biosynthesis > DNA-dependent RNA polymerase complexes > RNA polymerase IV complex > subunit NRPD1
Identifier: 15.1.4.1
Parent bin: RNA biosynthesis > DNA-dependent RNA polymerase complexes > RNA polymerase IV complex
